CD72
Organism: Bos taurus

Ligands in cell-cell communication lists:
1. SEMA4D: listed by ConnectomeDB2025; inferred from the human pair; PMID 11114375, 12882840, 17244710